Organism: Avicennia marina
Source: MapMan bin assignment (PLAZA 5.0)

Serine decarboxylase (3):
MSTRG.25315, MSTRG.1357, MSTRG.24212

Kinase (1):
MSTRG.19605

CTP:phosphorylethanolamine cytidylyltransferase (2):
MSTRG.19389, MSTRG.18920

Aminoalcohol phosphotransferase (1):
MSTRG.2280

MapMan bin: Lipid metabolism > glycerolipid biosynthesis > phosphatidylethanolamine > CDP-ethanolamine pathway
Identifier: 5.2.4.1
Parent bin: Lipid metabolism > glycerolipid biosynthesis > phosphatidylethanolamine
Child terms with annotated genes: Lipid metabolism > glycerolipid biosynthesis > phosphatidylethanolamine > CDP-ethanolamine pathway > serine decarboxylase (3); Lipid metabolism > glycerolipid biosynthesis > phosphatidylethanolamine > CDP-ethanolamine pathway > ethanolamine kinase (1); Lipid metabolism > glycerolipid biosynthesis > phosphatidylethanolamine > CDP-ethanolamine pathway > CTP:phosphorylethanolamine cytidylyltransferase (2); Lipid metabolism > glycerolipid biosynthesis > phosphatidylethanolamine > CDP-ethanolamine pathway > aminoalcohol phosphotransferase (1)
